AGORA2 Lactobacillus gasseri ERR1204024: Lysine metabolism
Organism: Lactobacillus gasseri ERR1204024
5 reactions and 1 gene.
Reactions are grouped by the subsystem they have in other AGORA2 strains.

- 2-Oxoglutarate + N6-Acetyl-LL-2,6-diaminoheptanedioate ⇌ N Acetyl L 2 amino 6 oxopimelate + L-glutamate in the cytoplasm. Acetyl-L,L-diaminopimelate aminotransferase (EC 2.6.1.-), encoded by ERR1204024.contigs.RAST.CDS.1258.
- L-Aspartate 4-semialdehyde + Pyruvate → 2,3-Dihydrodipicolinate + 2 H2O + H+ in the cytoplasm. dihydrodipicolinate synthase (EC 4.3.3.7), no gene assigned.
- 2,3-Dihydrodipicolinate + H+ + NADPH → NADP+ + 2,3,4,5-Tetrahydrodipicolinate in the cytoplasm. dihydrodipicolinate reductase (NADPH) (EC 1.3.1.26), no gene assigned.
- H2O + H+ + 2,3,4,5-Tetrahydrodipicolinate → L-2-Amino-6-oxopimelate in the cytoplasm. 2,3,4,5-Tetrahydrodipicolinate conversion to L-2-Amino-6-oxopimelate (spontaneous), no gene assigned.
- L-2-Amino-6-oxopimelate → H2O + H+ + 2,3,4,5-Tetrahydrodipicolinate in the cytoplasm. L-2-Amino-6-oxopimelate conversion to 2,3,4,5-Tetrahydrodipicolinate (spontaneous), no gene assigned.